Receptor: NCAM1
Organism: Sus scrofa

Ligands in cell-cell communication lists:
1. AGRN: listed by ConnectomeDB2025; inferred from the human pair; PMID 8807193
2. ARTN: listed by ConnectomeDB2025; inferred from the human pair; PMID 30853893
3. CNTN1: listed by ConnectomeDB2025; inferred from the human pair; PMID 12139915
4. CNTN2: listed by ConnectomeDB2025; inferred from the human pair; PMID 12139915
5. GDNF: listed by ConnectomeDB2025; inferred from the human pair; PMID 12837245
6. NCAM1: listed by ConnectomeDB2025; inferred from the human pair; PMID 15118102, 16510522
7. NCAN: listed by ConnectomeDB2025; inferred from the human pair; PMID 29670169, 7513709
8. PRNP (Major prion protein): listed by ConnectomeDB2025; inferred from the human pair; PMID 11743735
9. ROBO3: listed by ConnectomeDB2025; inferred from the human pair; PMID 16226035